EIF5A hypusination in Trichinella britovi

Class: Protein modification. Proteins placed by automatic annotation (unreviewed entries).

Member: deoxyhypusine monooxygenase (EC 1.14.99.29). Genes: tag-242 (T03_13709, A0A0V1D3T6)
  [eIF5A protein]-deoxyhypusine + AH2 + O2 = [eIF5A protein]-hypusine + A + H2O [RHEA:14101]
